Organism: Hyaloscypha variabilis F. Proteins placed by automatic annotation (unreviewed entries).

Other members. Genes: L207DRAFT_516971 (A0A2J6R8I8), L207DRAFT_509947 (A0A2J6RY23)

Pathway: selenocysteinyl-tRNA(Sec) biosynthesis (aminoacyl-trna biosynthesis) in Hyaloscypha variabilis F.
